Taurine biosynthesis in Anopheles sinensis

Class: Organosulfur biosynthesis. Proteins placed by automatic annotation (unreviewed entries).

Sub-pathway: hypotaurine from L-cysteine
Step 1 of 2: cysteine dioxygenase (EC 1.13.11.20). Genes: ASIC012343 (A0A084W2F4)
  L-cysteine + O2 = 3-sulfino-L-alanine + H(+) [RHEA:20441]
